# Lysine degradation - Aspergillus flavus
KEGG pathway afv00310
Organism: Aspergillus flavus (Eukaryotes > Fungi > Ascomycetes > Eurotiomycetes)
Projected from a reference pathway through KEGG orthologs, so not all of it need apply to this organism.
Class: Metabolism > Amino acid metabolism

## Reactions
- 5-Oxopentanoate <=> Glutarate. 5-Oxopentanoate + NAD+ + H2O <=> Glutarate + NADH + H+ (R02401, EC 1.2.1.20). Catalysed by succinate-semialdehyde dehydrogenase / glutarate-semialdehyde dehydrogenase: AFLA_004203, AFLA_007097.
- Glutaryl-CoA => Crotonoyl-CoA. Glutaryl-CoA + Electron-transferring flavoprotein <=> Crotonoyl-CoA + Reduced electron-transferring flavoprotein + CO2 (R02488, EC 1.3.8.6). Catalysed by glutaryl-CoA dehydrogenase: AFLA_010580.
- Crotonoyl-CoA => (S)-3-Hydroxybutanoyl-CoA. (S)-3-Hydroxybutanoyl-CoA <=> Crotonoyl-CoA + H2O (R03026, EC 4.2.1.17). Catalysed by enoyl-CoA hydratase: AFLA_007929.
- (S)-3-Hydroxybutanoyl-CoA <=> Acetoacetyl-CoA. (S)-3-Hydroxybutanoyl-CoA + NAD+ <=> Acetoacetyl-CoA + NADH + H+ (R01975, EC 1.1.1.35). Catalysed by 3-hydroxyacyl-CoA dehydrogenase: AFLA_007657, AFLA_011248.
- Acetoacetyl-CoA => Acetyl-CoA. 2 Acetyl-CoA <=> CoA + Acetoacetyl-CoA (R00238, EC 2.3.1.9). Catalysed by acetyl-CoA C-acetyltransferase: AFLA_013127, AFLA_013512.
- [Dihydrolipoyllysine-residue succinyltransferase] S-glutaryldihydrolipoyllysine => Glutaryl-CoA. Glutaryl-CoA + Enzyme N6-(dihydrolipoyl)lysine <=> CoA + [Dihydrolipoyllysine-residue succinyltransferase] S-glutaryldihydrolipoyllysine (R02571, EC 2.3.1.61). Catalysed by 2-oxoglutarate dehydrogenase E2 component (dihydrolipoamide succinyltransferase): AFLA_003999, AFLA_010642.
- Enzyme N6-(dihydrolipoyl)lysine => Enzyme N6-(lipoyl)lysine. Enzyme N6-(dihydrolipoyl)lysine + NAD+ <=> Enzyme N6-(lipoyl)lysine + NADH + H+ (R07618, EC 1.8.1.4). Catalysed by dihydrolipoyl dehydrogenase: AFLA_007871.
- L-Lysine <=> (3S)-3,6-Diaminohexanoate (R00461, EC 5.4.3.2). Catalysed by lysine 2,3-aminomutase: AFLA_011857.
- L-Lysine => N6-(L-1,3-Dicarboxypropyl)-L-lysine. N6-(L-1,3-Dicarboxypropyl)-L-lysine + NAD+ + H2O <=> L-Lysine + 2-Oxoglutarate + NADH + H+ (R00715, EC 1.5.1.7). Catalysed by saccharopine dehydrogenase (NAD+, L-lysine forming): AFLA_000953.
- N6-(L-1,3-Dicarboxypropyl)-L-lysine <=> L-2-Aminoadipate 6-semialdehyde. N6-(L-1,3-Dicarboxypropyl)-L-lysine + NADP+ + H2O <=> L-Glutamate + L-2-Aminoadipate 6-semialdehyde + NADPH + H+ (R02315, EC 1.5.1.10). Catalysed by saccharopine dehydrogenase (NADP+, L-glutamate forming): AFLA_000585, AFLA_008579.
- L-Pipecolate => (S)-2,3,4,5-Tetrahydropyridine-2-carboxylate. L-Pipecolate + Oxygen <=> (S)-2,3,4,5-Tetrahydropyridine-2-carboxylate + Hydrogen peroxide (R02204, EC 1.5.3.7). Catalysed by sarcosine oxidase / L-pipecolate oxidase: AFLA_002815, AFLA_006094, AFLA_007859, AFLA_008576, AFLA_011755, AFLA_012141.
- Protein lysine => Protein N6-methyl-L-lysine. Protein lysine + S-Adenosyl-L-methionine <=> Protein N6-methyl-L-lysine + S-Adenosyl-L-homocysteine (R03875, EC 2.1.1.354, 2.1.1.355, 2.1.1.359, 2.1.1.360). Catalysed by [histone H3]-lysine4 N-trimethyltransferase ASH1L: AFLA_010555; [histone H3]-lysine9 N-trimethyltransferase SUV39H: AFLA_008787; [histone H3]-lysine4 N-trimethyltransferase SETD1: AFLA_001694; [histone H3]-lysine79 N-trimethyltransferase: AFLA_009549; [histone H3]-lysine36 N-trimethyltransferase: AFLA_010711.
- Protein N6-methyl-L-lysine => Protein N6,N6-dimethyl-L-lysine. S-Adenosyl-L-methionine + Protein N6-methyl-L-lysine <=> S-Adenosyl-L-homocysteine + Protein N6,N6-dimethyl-L-lysine (R04866, EC 2.1.1.354, 2.1.1.355, 2.1.1.359, 2.1.1.360, 2.1.1.362). Catalysed by [histone H3]-lysine4 N-trimethyltransferase ASH1L: AFLA_010555; [histone H3]-lysine9 N-trimethyltransferase SUV39H: AFLA_008787; [histone H3]-lysine4 N-trimethyltransferase SETD1: AFLA_001694; [histone H3]-lysine79 N-trimethyltransferase: AFLA_009549; [histone H4]-N-methyl-L-lysine20 N-methyltransferase: AFLA_008242; [histone H3]-lysine36 N-trimethyltransferase: AFLA_010711.
- Protein N6,N6-dimethyl-L-lysine => Protein N6,N6,N6-trimethyl-L-lysine. S-Adenosyl-L-methionine + Protein N6,N6-dimethyl-L-lysine <=> S-Adenosyl-L-homocysteine + Protein N6,N6,N6-trimethyl-L-lysine (R04867, EC 2.1.1.354, 2.1.1.355, 2.1.1.359, 2.1.1.360). Catalysed by [histone H3]-lysine4 N-trimethyltransferase ASH1L: AFLA_010555; [histone H3]-lysine9 N-trimethyltransferase SUV39H: AFLA_008787; [histone H3]-lysine4 N-trimethyltransferase SETD1: AFLA_001694; [histone H3]-lysine79 N-trimethyltransferase: AFLA_009549; [histone H3]-lysine36 N-trimethyltransferase: AFLA_010711.
- N6,N6,N6-Trimethyl-L-lysine => (3S)-3-Hydroxy-N6,N6,N6-trimethyl-L-lysine. N6,N6,N6-Trimethyl-L-lysine + 2-Oxoglutarate + Oxygen <=> (3S)-3-Hydroxy-N6,N6,N6-trimethyl-L-lysine + Succinate + CO2 (R03451, EC 1.14.11.8). Catalysed by trimethyllysine dioxygenase: AFLA_012547.
- 4-Trimethylammoniobutanal => 4-Trimethylammoniobutanoate. 4-Trimethylammoniobutanal + NAD+ + H2O <=> 4-Trimethylammoniobutanoate + NADH + H+ (R03283, EC 1.2.1.3). Catalysed by aldehyde dehydrogenase (NAD+): AFLA_004822, AFLA_005543, AFLA_006811, AFLA_007042, AFLA_010943.
